Isopentenyl diphosphate biosynthesis via DXP pathway in Oryza sativa Indica Group

Class: Isoprenoid biosynthesis. Proteins placed by automatic annotation (unreviewed entries).

Sub-pathway: isopentenyl diphosphate from 1-deoxy-D-xylulose 5-phosphate
Step 1 of 6: 1-deoxy-D-xylulose-5-phosphate reductoisomerase (EC 1.1.1.267). Genes: OsI_00059 (A2WJR2)
  2-C-methyl-D-erythritol 4-phosphate + NADP(+) = 1-deoxy-D-xylulose 5-phosphate + NADPH + H(+) [RHEA:13717]
Step 4 of 6: 2-C-methyl-D-erythritol 2,4-cyclodiphosphate synthase (EC 4.6.1.12). Genes: OsI_08475 (A2X8B7)
  4-CDP-2-C-methyl-D-erythritol 2-phosphate = 2-C-methyl-D-erythritol 2,4-cyclic diphosphate + CMP [RHEA:23864]

Not placed at a step:
Other members. Genes: OsI_04715 (B8A7C3)
